A KEGG organism pathway
Organism: Caulifigura coniformis (Prokaryotes > Bacteria > Planctomycetota > Caulifigura)
Projected from a reference pathway through KEGG orthologs, so not all of it need apply to this organism.
Only part of this genome's gene assignments is listed here.

[Reactions]
- Phosphonoacetaldehyde => Phosphonoacetate. Phosphonoacetaldehyde + NAD+ + H2O <=> Phosphonoacetate + NADH + H+ (R04251, EC 1.2.1.-). Catalysed by phosphonoacetaldehyde dehydrogenase: gabD_2 (Pan44_50550).
- Phosphonoacetate => Acetate. Phosphonoacetate + H2O <=> Acetate + Orthophosphate (R00318, EC 3.11.1.2). Catalysed by phosphonoacetate hydrolase: phnA_2 (Pan44_50520).
- alpha-D-Ribose 1,2-cyclic phosphate 5-phosphate => D-Ribose 1,5-bisphosphate. alpha-D-Ribose 1,2-cyclic phosphate 5-phosphate + H2O <=> D-Ribose 1,5-bisphosphate (R10205, EC 3.1.4.55). Catalysed by phosphoribosyl 1,2-cyclic phosphate phosphodiesterase: phnP (Pan44_20790).

The pathway described above: Phosphonate and phosphinate metabolism - Caulifigura coniformis
KEGG pathway ccos00440
Class: Metabolism > Metabolism of other amino acids
